Protein homeostasis > ubiquitin-proteasome system > 26S proteasome > 19S regulatory particle > non-ATPase components > regulatory component RPN8
Setaria viridis, MapMan bin assignment (PLAZA 5.0)

Identifier: 19.2.5.2.2.7
Parent bin: Protein homeostasis > ubiquitin-proteasome system > 26S proteasome > 19S regulatory particle > non-ATPase components

Genes assigned to this bin (1):
- LOC117850309 (26S proteasome non-ATPase regulatory subunit 7 homolog A)
